PpGpp biosynthesis in Kroppenstedtia pulmonis

Class: Purine metabolism. Proteins placed by automatic annotation (unreviewed entries).

Sub-pathway: ppGpp from GTP
Step 1 of 2: GTP diphosphokinase (EC 2.7.6.5). Genes: GXN76_11920 (A0A7D3YAT2)
  GTP + ATP = guanosine 3'-diphosphate 5'-triphosphate + AMP [RHEA:22088]
